Oxidative phosphorylation in Tsuneonella suprasediminis

Class: Energy metabolism. Proteins placed by automatic annotation (unreviewed entries).

Member: cytochrome-c oxidase (EC 7.1.1.9). Genes: ctaD (D6858_13080, A0A419QYU6), ccoN (D6858_08320, A0A419R1Z4)
  4 Fe(II)-[cytochrome c] + O2 + 8 H(+)(in) = 4 Fe(III)-[cytochrome c] + 2 H2O + 4 H(+)(out) [RHEA:11436]
Other members. Genes: ccoP (D6858_08335, A0A419R204)
